Molybdopterin biosynthesis in Stutzerimonas zhaodongensis

Class: Cofactor biosynthesis. Proteins placed by automatic annotation (unreviewed entries).

Member: molybdopterin synthase (EC 2.8.1.12). Genes: moaE (EA797_12280, A0A3M2HWT1)
  2 [molybdopterin-synthase sulfur-carrier protein]-C-terminal-Gly-aminoethanethioate + cyclic pyranopterin phosphate + H2O = molybdopterin + 2 [molybdopterin-synthase sulfur-carrier protein]-C-terminal Gly-Gly + 2 H(+) [RHEA:26333]
Member: molybdopterin molybdotransferase (EC 2.10.1.1). Genes: EA797_05195 (A0A3M2HSX3)
  adenylyl-molybdopterin + molybdate = Mo-molybdopterin + AMP + H(+) [RHEA:35047]
Member: GTP 3',8-cyclase (EC 4.1.99.22). Genes: moaA (EA797_17690, A0A3M2HQM1)
  GTP + AH2 + S-adenosyl-L-methionine = (8S)-3',8-cyclo-7,8-dihydroguanosine 5'-triphosphate + 5'-deoxyadenosine + L-methionine + A + H(+) [RHEA:49576]
Member: cyclic pyranopterin monophosphate synthase (EC 4.6.1.17). Genes: moaC (EA797_12290, A0A3M2HKM3)
  (8S)-3',8-cyclo-7,8-dihydroguanosine 5'-triphosphate = cyclic pyranopterin phosphate + diphosphate [RHEA:49580]
Other members. Genes: EA797_12285 (A0A3M2HPJ6), moaB (EA797_05200, A0A3M2HXI3)
